DNA replication in Loxia curvirostra

Class: Genetic information processing. Proteins placed by automatic annotation (unreviewed entries).

Member: ribonucleoside-diphosphate reductase (EC 1.17.4.1). Genes: Rrm1_1 (LOXCUR_R04655, A0A7K7J1F4)
  a 2'-deoxyribonucleoside 5'-diphosphate + [thioredoxin]-disulfide + H2O = a ribonucleoside 5'-diphosphate + [thioredoxin]-dithiol [RHEA:23252]
